# Peptidoglycan biosynthesis - Bradyrhizobium daqingense
KEGG pathway bdg00550
Organism: Bradyrhizobium daqingense (Prokaryotes > Bacteria > Alphaproteobacteria > Bradyrhizobium)
Derived from the reference map by orthology, which does not show that the pathway is active here.
Only part of this genome's gene assignments is listed here.
Class: Metabolism > Glycan biosynthesis and metabolism

[Reactions]
UDP-N-acetyl-alpha-D-glucosamine => UDP-N-acetyl-3-(1-carboxyvinyl)-D-glucosamine. Phosphoenolpyruvate + UDP-N-acetyl-alpha-D-glucosamine <=> UDP-N-acetyl-3-(1-carboxyvinyl)-D-glucosamine + Orthophosphate (R00660, EC 2.5.1.7). Catalysed by UDP-N-acetylglucosamine 1-carboxyvinyltransferase: murA (LPJ38_03415).
UDP-N-acetyl-3-(1-carboxyvinyl)-D-glucosamine => UDP-N-acetylmuramate. UDP-N-acetylmuramate + NAD+ <=> UDP-N-acetyl-3-(1-carboxyvinyl)-D-glucosamine + NADH + H+ (R03191, EC 1.3.1.98). Catalysed by UDP-N-acetylmuramate dehydrogenase: murB (LPJ38_14390).
UDP-N-acetylmuramate => UDP-N-acetylmuramoyl-L-alanine. ATP + UDP-N-acetylmuramate + L-Alanine <=> ADP + Orthophosphate + UDP-N-acetylmuramoyl-L-alanine (R03193, EC 6.3.2.8). Catalysed by UDP-N-acetylmuramate--alanine ligase: murC (LPJ38_14385).
UDP-N-acetylmuramoyl-L-alanine => UDP-N-acetylmuramoyl-L-alanyl-D-glutamate. ATP + UDP-N-acetylmuramoyl-L-alanine + D-Glutamate <=> ADP + Orthophosphate + UDP-N-acetylmuramoyl-L-alanyl-D-glutamate (R02783, EC 6.3.2.9). Catalysed by UDP-N-acetylmuramoylalanine--D-glutamate ligase: murD (LPJ38_14365).
UDPMurNAc(oyl-L-Ala-D-gamma-Glu-L-Lys-D-Ala-D-Ala) + di-trans,poly-cis-Undecaprenyl phosphate => MurAc(oyl-L-Ala-D-gamma-Glu-L-Lys-D-Ala-D-Ala)-diphospho-undecaprenol. UDPMurNAc(oyl-L-Ala-D-gamma-Glu-L-Lys-D-Ala-D-Ala) + di-trans,poly-cis-Undecaprenyl phosphate <=> UMP + MurAc(oyl-L-Ala-D-gamma-Glu-L-Lys-D-Ala-D-Ala)-diphospho-undecaprenol (R05629, EC 2.7.8.13). Catalysed by phospho-N-acetylmuramoyl-pentapeptide-transferase: mraY (LPJ38_14360).
MurAc(oyl-L-Ala-D-gamma-Glu-L-Lys-D-Ala-D-Ala)-diphospho-undecaprenol => Undecaprenyl-diphospho-N-acetylmuramoyl-(N-acetylglucosamine)-L-alanyl-gamma-D-glutamyl-L-lysyl-D-alanyl-D-alanine. MurAc(oyl-L-Ala-D-gamma-Glu-L-Lys-D-Ala-D-Ala)-diphospho-undecaprenol + UDP-N-acetyl-alpha-D-glucosamine <=> Undecaprenyl-diphospho-N-acetylmuramoyl-(N-acetylglucosamine)-L-alanyl-gamma-D-glutamyl-L-lysyl-D-alanyl-D-alanine + UDP (R05662, EC 2.4.1.227). Catalysed by UDP-N-acetylglucosamine--N-acetylmuramyl-(pentapeptide) pyrophosphoryl-undecaprenol N-acetylglucosamine transferase: murG (LPJ38_14380).
UDP-N-acetylmuramoyl-L-alanyl-D-glutamate => UDP-N-acetylmuramoyl-L-alanyl-gamma-D-glutamyl-meso-2,6-diaminopimelate. ATP + UDP-N-acetylmuramoyl-L-alanyl-D-glutamate + meso-2,6-Diaminoheptanedioate <=> ADP + Orthophosphate + UDP-N-acetylmuramoyl-L-alanyl-gamma-D-glutamyl-meso-2,6-diaminopimelate (R02788, EC 6.3.2.13). Catalysed by UDP-N-acetylmuramoyl-L-alanyl-D-glutamate--2,6-diaminopimelate ligase: LPJ38_14350.
UDP-N-acetylmuramoyl-L-alanyl-D-glutamyl-6-carboxy-L-lysyl-D-alanyl-D-alanine + di-trans,poly-cis-Undecaprenyl phosphate => Undecaprenyl-diphospho-N-acetylmuramoyl-L-alanyl-D-glutamyl-meso-2,6-diaminopimeloyl-D-alanyl-D-alanine. UDP-N-acetylmuramoyl-L-alanyl-D-glutamyl-6-carboxy-L-lysyl-D-alanyl-D-alanine + di-trans,poly-cis-Undecaprenyl phosphate <=> UMP + Undecaprenyl-diphospho-N-acetylmuramoyl-L-alanyl-D-glutamyl-meso-2,6-diaminopimeloyl-D-alanyl-D-alanine (R05630, EC 2.7.8.13). Catalysed by phospho-N-acetylmuramoyl-pentapeptide-transferase: mraY.
Undecaprenyl-diphospho-N-acetylmuramoyl-L-alanyl-D-glutamyl-meso-2,6-diaminopimeloyl-D-alanyl-D-alanine => Undecaprenyl-diphospho-N-acetylmuramoyl-(N-acetylglucosamine)-L-alanyl-D-glutamyl-meso-2,6-diaminopimeloyl-D-alanyl-D-alanine. Undecaprenyl-diphospho-N-acetylmuramoyl-L-alanyl-D-glutamyl-meso-2,6-diaminopimeloyl-D-alanyl-D-alanine + UDP-N-acetyl-alpha-D-glucosamine <=> Undecaprenyl-diphospho-N-acetylmuramoyl-(N-acetylglucosamine)-L-alanyl-D-glutamyl-meso-2,6-diaminopimeloyl-D-alanyl-D-alanine + UDP (R05032, EC 2.4.1.227). Catalysed by UDP-N-acetylglucosamine--N-acetylmuramyl-(pentapeptide) pyrophosphoryl-undecaprenol N-acetylglucosamine transferase: murG.
UDP-N-acetyl-3-(1-carboxyvinyl)-D-glucosamine => UDP-N-acetylmuramate. UDP-N-acetylmuramate + NADP+ <=> UDP-N-acetyl-3-(1-carboxyvinyl)-D-glucosamine + NADPH + H+ (R03192, EC 1.3.1.98). Catalysed by UDP-N-acetylmuramate dehydrogenase: murB.
trans,trans-Farnesyl diphosphate => di-trans,poly-cis-Undecaprenyl diphosphate. trans,trans-Farnesyl diphosphate + 8 Isopentenyl diphosphate <=> di-trans,poly-cis-Undecaprenyl diphosphate + 8 Diphosphate (R06447, EC 2.5.1.31). Catalysed by undecaprenyl diphosphate synthase: LPJ38_03295.
di-trans,poly-cis-Undecaprenyl diphosphate => di-trans,poly-cis-Undecaprenyl phosphate. di-trans,poly-cis-Undecaprenyl diphosphate + H2O <=> di-trans,poly-cis-Undecaprenyl phosphate + Orthophosphate (R05627, EC 3.6.1.27). Catalysed by undecaprenyl-diphosphatase: LPJ38_03970.

[Other genes on the map]
ftsW (LPJ38_14375): peptidoglycan glycosyltransferase [K03588; EC 2.4.99.28]
mtgA (LPJ38_02795): peptidoglycan glycosyltransferase [K03814; EC 2.4.99.28]
pbpC (LPJ38_24265): penicillin-binding protein 1C [K05367; EC 2.4.99.28]
